Spermidine biosynthesis in Amycolatopsis rifamycinica

Class: Amine and polyamine biosynthesis. Proteins placed by automatic annotation (unreviewed entries).

Sub-pathway: spermidine from putrescine
Step 1 of 1: spermidine synthase (EC 2.5.1.16). Genes: speE (DV20_24945, A0A066U648)
  S-adenosyl 3-(methylsulfanyl)propylamine + putrescine = S-methyl-5'-thioadenosine + spermidine + H(+) [RHEA:12721]
